Clusters of the STRING functional association network
Organism: Selaginella moellendorffii
Each line gives the genes, then the name.

PK, D8R2A9_SELML, D8R8F6_SELML, D8RCC9_SELML, D8RCE1_SELML, D8RRY8_SELML, D8SCP1_SELML, D8SJK6_SELML, D8SWQ3_SELML, TES-1, D8T4T7_SELML, TES-2 -> Mixed, incl. Mitotic cytokinetic process, and Domain of unknown function (DUF3490)
PK, D8R2A9_SELML, D8RRY8_SELML, D8SCP1_SELML, D8SWQ3_SELML, TES-1, TES-2 -> Domain of unknown function (DUF3490), and Meiotic cytokinesis
D8R505_SELML, D8RG16_SELML, D8RJ58_SELML, D8RRB2_SELML, D8RT44_SELML, D8RX77_SELML, D8S3Z9_SELML, D8SAQ0_SELML, D8SPH0_SELML, D8SQJ3_SELML, D8SXB9_SELML -> G protein activity, and Kinesin-like protein KIF15/KIN-12
D8RRB2_SELML, D8RT44_SELML, D8RX77_SELML, D8S3Z9_SELML, D8SQJ3_SELML -> G protein activity, and Kinesin-like protein KIF15/KIN-12
D8QP87_SELML, D8QQG5_SELML, D8QSZ5_SELML, D8QU06_SELML, D8QV83_SELML, D8QVC2_SELML, D8QVC3_SELML, D8QYT3_SELML, D8R106_SELML, D8R1A2_SELML, D8R268_SELML, D8R8H1_SELML, D8RAC3_SELML, D8RC33_SELML, D8RD31_SELML, D8RLN9_SELML, D8RN72_SELML, DIT2L3-2, D8S172_SELML, D8S1H6_SELML, D8SHR4_SELML, D8SIU0_SELML, D8SNS7_SELML, D8SQ87_SELML, D8SS70_SELML, D8SUP5_SELML, D8SWW2_SELML, DIT2L3-1, D8T2Y0_SELML, D8T3C6_SELML, D8T3P3_SELML, D8T465_SELML, LAT4.2, D8TA70_SELML, D8TA72_SELML, D8TB24_SELML, D8TB25_SELML, D8TBI3_SELML, D8TC89_SELML, DIT2L2 -> Mixed, incl. Phosphate permease, and Sodium:dicarboxylate symporter superfamily
D8QP87_SELML, D8QQG5_SELML, D8QSZ5_SELML, D8QU06_SELML, D8QYT3_SELML, D8R106_SELML, D8R268_SELML, D8R8H1_SELML, D8RAC3_SELML, D8RD31_SELML, DIT2L3-2, D8S172_SELML, D8S1H6_SELML, D8SHR4_SELML, D8SIU0_SELML, D8SNS7_SELML, D8SQ87_SELML, D8SS70_SELML, D8SUP5_SELML, D8SWW2_SELML, DIT2L3-1, D8T2Y0_SELML, D8T3C6_SELML, D8T3P3_SELML, LAT4.2, D8TA70_SELML, D8TA72_SELML, D8TB25_SELML, D8TBI3_SELML, DIT2L2 -> Mixed, incl. Sodium:dicarboxylate symporter superfamily, and Protein PIN-LIKES 2/6
D8QP87_SELML, D8QQG5_SELML, D8QSZ5_SELML, D8QYT3_SELML, D8R106_SELML, D8R268_SELML, D8R8H1_SELML, D8RAC3_SELML, D8RD31_SELML, DIT2L3-2, D8S172_SELML, D8SHR4_SELML, D8SIU0_SELML, D8SNS7_SELML, D8SQ87_SELML, D8SS70_SELML, D8SUP5_SELML, DIT2L3-1, D8T3C6_SELML, D8T3P3_SELML, LAT4.2, D8TA70_SELML, D8TA72_SELML, D8TBI3_SELML, DIT2L2 -> Mixed, incl. Sodium:dicarboxylate symporter superfamily, and Protein PIN-LIKES 2/6
D8QP87_SELML, D8QSZ5_SELML, D8QYT3_SELML, D8R268_SELML, D8RAC3_SELML, D8RD31_SELML, DIT2L3-2, D8SIU0_SELML, D8SNS7_SELML, D8SS70_SELML, DIT2L3-1, D8T3P3_SELML, LAT4.2, D8TA70_SELML, D8TA72_SELML, DIT2L2 -> Sodium:dicarboxylate symporter superfamily, and Solute carrier family 13
D8QP87_SELML, D8QYT3_SELML, D8RAC3_SELML, D8RD31_SELML, DIT2L3-2, D8SIU0_SELML, D8SNS7_SELML, D8SS70_SELML, D8T3P3_SELML, D8TA72_SELML -> Sodium:dicarboxylate symporter superfamily, and Solute carrier family 13
D8SIU0_SELML, D8SNS7_SELML, D8SS70_SELML, D8T3P3_SELML, D8TA72_SELML -> Sodium:dicarboxylate symporter superfamily, and Solute carrier family 13
D8QQG5_SELML, D8SHR4_SELML, D8SUP5_SELML, D8T3C6_SELML, D8TBI3_SELML -> Protein PIN-LIKES 2/6, and Malate dehydrogenase (decarboxylating) (NADP+) activity
D8QVC2_SELML, D8R1A2_SELML, D8RLN9_SELML, D8RN72_SELML, D8T465_SELML, D8TB24_SELML, D8TC89_SELML -> Putative methionine gamma-lyase, and Phosphate permease
D8QPG7_SELML, DIT2L1-2, D8R5Z4_SELML, D8R7P7_SELML, D8RDD3_SELML, D8RSC4_SELML, D8RTL8_SELML, D8RXT6_SELML, mBAC1-2, DIT2L1-1, D8S392_SELML, D8S7Z7_SELML, D8SCE0_SELML, D8SG64_SELML, D8SGL9_SELML, D8SL12_SELML, mBAC1-1, D8T6F7_SELML, D8T6L2_SELML, D8T6L8_SELML -> Mixed, incl. Cellular response to water stimulus, and poly(U) RNA binding
DIT2L1-2, D8R5Z4_SELML, mBAC1-2, DIT2L1-1, D8SG64_SELML, mBAC1-1 -> Sodium:sulfate symporter transmembrane region, and Mitochondrial L-ornithine transmembrane transport
D8QPG7_SELML, D8R7P7_SELML, D8S392_SELML, D8S7Z7_SELML, D8SCE0_SELML, D8SGL9_SELML, D8SL12_SELML, D8T6F7_SELML, D8T6L2_SELML, D8T6L8_SELML -> poly(U) RNA binding, and Cellular response to water stimulus
D8QPG7_SELML, D8S392_SELML, D8SCE0_SELML, D8T6F7_SELML, D8T6L2_SELML -> poly(U) RNA binding, and CidB/LrgB family
D8QMS2_SELML, D8QQW6_SELML, D8QTY6_SELML, D8QWA2_SELML, D8QZ03_SELML, D8R7F6_SELML, D8R817_SELML, D8R834_SELML, D8RAS3_SELML, D8RC09_SELML, D8RD22_SELML, D8RDB4_SELML, D8RH58_SELML, D8RSD9_SELML, D8RSN6_SELML, D8RYU7_SELML, D8S6L2_SELML, D8SHL3_SELML, D8SJY5_SELML, D8SV17_SELML, D8SWB7_SELML, D8SYS1_SELML, D8T2V6_SELML, D8T5W2_SELML -> Mixed, incl. Solute carrier family 17 member 9-like, and Pyridoxal-dependent decarboxylase conserved domain
D8R0W8_SELML, D8RCK9_SELML, D8RY74_SELML, D8SJL5_SELML, D8T520_SELML -> DHHA2 domain, and RelA/SpoT
D8QMS2_SELML, D8QTY6_SELML, D8QWA2_SELML, D8R7F6_SELML, D8RD22_SELML, D8RDB4_SELML, D8RSD9_SELML, D8RSN6_SELML, D8S6L2_SELML, D8SWB7_SELML, D8SYS1_SELML, D8T5W2_SELML -> Solute carrier family 17 member 9-like, and Phosphate transport
D8RDB4_SELML, D8RSD9_SELML, D8RSN6_SELML, D8S6L2_SELML, D8SWB7_SELML, D8SYS1_SELML -> Solute carrier family 17 member 9-like, and Phosphate transport
D8QQW6_SELML, D8R834_SELML, D8RAS3_SELML, D8RH58_SELML, D8RYU7_SELML -> Sulfatase-modifying factor enzyme, and Pyridoxal-dependent decarboxylase conserved domain
CIPK05, CBL01, D8QMV4_SELML, D8QQ21_SELML, D8QQQ1_SELML, D8QQR0_SELML, SUT4L1-1, D8QTM4_SELML, D8QVW0_SELML, D8QY71_SELML, D8R365_SELML, D8R7C6_SELML, D8R870_SELML, D8R879_SELML, D8R8V8_SELML, D8R9A5_SELML, D8R9R7_SELML, D8RBT7_SELML, D8RER9_SELML, D8RGI2_SELML, D8RGQ6_SELML, D8RIB0_SELML, SUT4L1-2, D8RML9_SELML, D8RMR0_SELML, D8RMU3_SELML, D8RMW6_SELML, D8RNM9_SELML, SUT4L4-1, D8RRZ9_SELML, D8RTV7_SELML, SUT4L4-2, D8RXU1_SELML, D8RY51_SELML, D8RZB0_SELML, D8S535_SELML, D8S5B0_SELML, SUT4L3-2, SUT4L2-1, D8SA39_SELML, D8SAI7_SELML, D8SBR7_SELML, D8SI68_SELML, D8SLQ4_SELML, D8SN55_SELML, D8SR74_SELML, D8SV77_SELML, D8SVB3_SELML, D8SX49_SELML, D8SXP5_SELML, SUT4L2-2, SUT4L3-1, D8TAF7_SELML, D8TC88_SELML -> Mixed, incl. Cation/H+ exchanger, and Sucrose/H+ symporter, plant
CIPK05, CBL01, D8QMV4_SELML, D8QQ21_SELML, D8QQQ1_SELML, D8QQR0_SELML, D8QTM4_SELML, D8QY71_SELML, D8R365_SELML, D8R7C6_SELML, D8R870_SELML, D8R879_SELML, D8R8V8_SELML, D8R9A5_SELML, D8R9R7_SELML, D8RGI2_SELML, D8RGQ6_SELML, D8RIB0_SELML, D8RML9_SELML, D8RMR0_SELML, D8RMU3_SELML, D8RNM9_SELML, D8RRZ9_SELML, D8RTV7_SELML, D8RY51_SELML, D8RZB0_SELML, D8S535_SELML, D8S5B0_SELML, D8SAI7_SELML, D8SBR7_SELML, D8SLQ4_SELML, D8SV77_SELML, D8SVB3_SELML, D8SX49_SELML, D8SXP5_SELML, D8TC88_SELML -> Cation/H+ exchanger, and Ion channel CASTOR/POLLUX/SYM8-like
CIPK05, CBL01, D8QMV4_SELML, D8QQ21_SELML, D8QQQ1_SELML, D8QQR0_SELML, D8QY71_SELML, D8R365_SELML, D8R7C6_SELML, D8R870_SELML, D8R879_SELML, D8R8V8_SELML, D8RGI2_SELML, D8RGQ6_SELML, D8RIB0_SELML, D8RMR0_SELML, D8RMU3_SELML, D8RRZ9_SELML, D8RY51_SELML, D8S535_SELML, D8S5B0_SELML, D8SV77_SELML, D8TC88_SELML -> Cation/H+ exchanger, and Inorganic H+ pyrophosphatase
CIPK05, CBL01, D8QMV4_SELML, D8QQQ1_SELML, D8QQR0_SELML, D8R365_SELML, D8R7C6_SELML, D8R870_SELML, D8R879_SELML, D8R8V8_SELML, D8RGI2_SELML, D8RIB0_SELML, D8RMU3_SELML, D8RY51_SELML, D8S535_SELML, D8TC88_SELML -> Cation/H+ exchanger, CPA1 family, and Inorganic H+ pyrophosphatase
CIPK05, CBL01, D8QQR0_SELML, D8R365_SELML, D8R7C6_SELML, D8R870_SELML, D8R879_SELML, D8RGI2_SELML, D8RMU3_SELML, D8RY51_SELML, D8TC88_SELML -> Sodium ion import across plasma membrane, and NAF domain
CIPK05, CBL01, D8R365_SELML, D8R879_SELML, D8RY51_SELML -> NAF domain, and Antiport
D8QQ21_SELML, D8QY71_SELML, D8RGQ6_SELML, D8RMR0_SELML, D8RRZ9_SELML, D8S5B0_SELML, D8SV77_SELML -> Cation/H+ exchanger, and Arsenical pump membrane protein
D8QTM4_SELML, D8R9A5_SELML, D8R9R7_SELML, D8RML9_SELML, D8RNM9_SELML, D8RTV7_SELML, D8RZB0_SELML, D8SAI7_SELML, D8SBR7_SELML, D8SLQ4_SELML, D8SVB3_SELML, D8SX49_SELML, D8SXP5_SELML -> Cation/H+ exchanger, and Ion channel CASTOR/POLLUX/SYM8-like
D8QTM4_SELML, D8R9R7_SELML, D8RML9_SELML, D8RNM9_SELML, D8SBR7_SELML, D8SLQ4_SELML, D8SXP5_SELML -> Mixed, incl. TrkA-N domain, and K(+) efflux antiporter 4/5/6-like
D8QVW0_SELML, D8RBT7_SELML, D8RER9_SELML, SUT4L1-2, D8RMW6_SELML, SUT4L4-1, SUT4L4-2, D8RXU1_SELML, SUT4L3-2, SUT4L2-1, D8SA39_SELML, D8SI68_SELML, D8SN55_SELML, D8SR74_SELML, SUT4L2-2, D8TAF7_SELML -> Sucrose/H+ symporter, plant, and NCX, central ion-binding domain superfamily
D8QVW0_SELML, D8RBT7_SELML, D8RER9_SELML, D8RMW6_SELML, SUT4L4-2, D8RXU1_SELML, D8SA39_SELML, D8SI68_SELML, D8SN55_SELML, D8SR74_SELML, D8TAF7_SELML -> NCX, central ion-binding domain superfamily, and Nodulin homeobox protein
D8QVW0_SELML, D8RBT7_SELML, D8RXU1_SELML, D8SA39_SELML, D8SI68_SELML, D8SN55_SELML -> NCX, central ion-binding domain superfamily
D8QQV2_SELML, D8QRQ0_SELML, D8QYS9_SELML, D8R0V6_SELML, D8R676_SELML, D8R829_SELML, D8R8R3_SELML, D8RAC8_SELML, D8RF76_SELML, D8RJ67_SELML, D8RLH2_SELML, D8RMS5_SELML, D8RMY6_SELML, D8RN78_SELML, D8RPC2_SELML, D8RPC3_SELML, D8RQC9_SELML, D8RTG3_SELML, D8S1H3_SELML, D8SCX3_SELML, D8SDD1_SELML, D8SGE4_SELML, D8SLT9_SELML, D8SM30_SELML, D8SM31_SELML, D8SQW5_SELML, D8TDC8_SELML -> Insertion of tail-anchored proteins into the endoplasmic reticulum membrane, and Citrate transporter-like domain
D8QQV2_SELML, D8QYS9_SELML, D8R676_SELML, D8R829_SELML, D8RAC8_SELML, D8RMS5_SELML, D8RPC2_SELML, D8RPC3_SELML, D8RTG3_SELML, D8SM31_SELML, D8SQW5_SELML, D8TDC8_SELML -> Anion-transporting ATPase-like domain, and Citrate transporter-like domain
D8QYS9_SELML, D8RAC8_SELML, D8RMS5_SELML, D8RTG3_SELML, D8SQW5_SELML, D8TDC8_SELML -> GET complex, and Blockage of phagosome acidification
D8QRQ0_SELML, D8R0V6_SELML, D8R8R3_SELML, D8RF76_SELML, D8RJ67_SELML, D8RLH2_SELML, D8RMY6_SELML, D8RN78_SELML, D8RQC9_SELML, D8S1H3_SELML, D8SCX3_SELML, D8SDD1_SELML -> ER membrane insertion complex, and Golgi to ER traffic protein 4
D8QRQ0_SELML, D8R8R3_SELML, D8RF76_SELML, D8RJ67_SELML, D8RN78_SELML, D8RQC9_SELML, D8SDD1_SELML -> ER membrane insertion complex, and Golgi to ER traffic protein 4
rbcL, D8QQQ2_SELML, D8QXL5_SELML, D8QXY8_SELML, D8QZ56_SELML, D8R6A6_SELML, D8R878_SELML, D8R9S1_SELML, D8RGC8_SELML, D8RKP5_SELML, D8RR66_SELML, D8RTA5_SELML, D8RTP5_SELML, D8RUQ1_SELML, D8RUX8_SELML, D8RX31_SELML, D8RYU8_SELML, D8RZE2_SELML, D8S1P6_SELML, D8S2M8_SELML, D8S5S3_SELML, D8SCD2_SELML, D8SDX5_SELML, D8SEN2_SELML, D8SGL0_SELML, D8SHF3_SELML, D8SIX1_SELML, D8SJV7_SELML, D8SQP8_SELML, D8SSW1_SELML, D8STG9_SELML, D8SU48_SELML, D8SU69_SELML, D8SW28_SELML, D8SWM3_SELML, D8SZZ9_SELML, D8T382_SELML, D8T3H4_SELML, D8T4R6_SELML, D8T599_SELML, D8T5A1_SELML, D8T5A2_SELML, D8T5G8_SELML, D8T5P3_SELML, D8T792_SELML, D8T7L5_SELML, D8T923_SELML, D8T988_SELML, D8TA13_SELML, D8TAY0_SELML, D8TDB0_SELML, D8TE23_SELML, D8TE88_SELML, D8TEM1_SELML, D8TEN2_SELML, D8TFV1_SELML, D8TGN7_SELML -> Mixed, incl. Chloride, and mRNA stabilization
rbcL, D8QQQ2_SELML, D8QXL5_SELML, D8QXY8_SELML, D8QZ56_SELML, D8R6A6_SELML, D8R878_SELML, D8R9S1_SELML, D8RKP5_SELML, D8RR66_SELML, D8RTA5_SELML, D8RTP5_SELML, D8RUQ1_SELML, D8RUX8_SELML, D8RX31_SELML, D8RYU8_SELML, D8RZE2_SELML, D8S1P6_SELML, D8S2M8_SELML, D8S5S3_SELML, D8SCD2_SELML, D8SDX5_SELML, D8SEN2_SELML, D8SGL0_SELML, D8SHF3_SELML, D8SIX1_SELML, D8SJV7_SELML, D8SQP8_SELML, D8SSW1_SELML, D8STG9_SELML, D8SU48_SELML, D8SU69_SELML, D8SW28_SELML, D8SWM3_SELML, D8SZZ9_SELML, D8T382_SELML, D8T4R6_SELML, D8T5A1_SELML, D8T5G8_SELML, D8T5P3_SELML, D8T792_SELML, D8T7L5_SELML, D8T923_SELML, D8T988_SELML, D8TA13_SELML, D8TAY0_SELML, D8TDB0_SELML, D8TE23_SELML, D8TE88_SELML, D8TEM1_SELML, D8TEN2_SELML, D8TFV1_SELML -> Mixed, incl. Chloride, and Reductive pentose-phosphate cycle
